Organism: Methylococcus geothermalis. Proteins placed by automatic annotation (unreviewed entries).

Member: pyrroloquinoline-quinone synthase (EC 1.3.3.11). Genes: pqqC (GNH96_10750, A0A858Q9K3)
  6-(2-amino-2-carboxyethyl)-7,8-dioxo-1,2,3,4,7,8-hexahydroquinoline-2,4-dicarboxylate + 3 O2 = pyrroloquinoline quinone + 2 H2O2 + 2 H2O + H(+) [RHEA:10692]
Member: PqqA peptide cyclase (EC 1.21.98.4). Genes: pqqE (GNH96_10760, A0A858Q9P8)
  [PQQ precursor protein] + S-adenosyl-L-methionine = E-Y cross-linked-[PQQ precursor protein] + 5'-deoxyadenosine + L-methionine + H(+) [RHEA:56836]
Other members. Genes: pqqB (GNH96_10745, A0A858Q9A3), pqqD (GNH96_10755, A0A858Q9F8), pqqA (GNH96_10740, A0A858QBZ2)

Pathway: pyrroloquinoline quinone biosynthesis (cofactor biosynthesis) in Methylococcus geothermalis.
